Pathway: Streptomycin biosynthesis - Spirosoma endbachense
KEGG pathway senf00521
Organism: Spirosoma endbachense (Prokaryotes > Bacteria > Bacteroidota > Spirosoma)
Genes are placed on KEGG's reference pathway by orthology. The organism may not use every step.
Class: Metabolism > Biosynthesis of other secondary metabolites

dTDP-L-Rha biosynthesis, Glc-1P => dTDP-L-Rha (module M00793, complete in this genome)
(1) D-Glucose 1-phosphate => dTDP-glucose. dTTP + D-Glucose 1-phosphate <=> Diphosphate + dTDP-glucose (R02328, EC 2.7.7.24). Catalysed by glucose-1-phosphate thymidylyltransferase: rfbA (GJR95_04625).
(2) dTDP-glucose => dTDP-4-oxo-6-deoxy-D-glucose. dTDP-glucose <=> dTDP-4-oxo-6-deoxy-D-glucose + H2O (R06513, EC 4.2.1.46). Catalysed by dTDP-glucose 4,6-dehydratase: rfbB (GJR95_04630), GJR95_21260.
(3) dTDP-4-oxo-6-deoxy-D-glucose <=> dTDP-4-dehydro-beta-L-rhamnose (R06514, EC 5.1.3.13). Catalysed by dTDP-4-dehydrorhamnose 3,5-epimerase: rfbC (GJR95_13150).
(4) dTDP-4-dehydro-beta-L-rhamnose => dTDP-L-rhamnose. dTDP-L-rhamnose + NADP+ <=> dTDP-4-dehydro-beta-L-rhamnose + NADPH + H+ (R02777, EC 1.1.1.133). Catalysed by dTDP-4-dehydrorhamnose reductase: GJR95_04105.

Further reactions
- D-Glucose 1-phosphate <=> D-Glucose 6-phosphate (R08639, EC 5.4.2.2). Catalysed by phosphoglucomutase: GJR95_19765.
- 1D-myo-Inositol 3-phosphate => myo-Inositol. 1D-myo-Inositol 3-phosphate + H2O <=> myo-Inositol + Orthophosphate (R01187, EC 3.1.3.25). Catalysed by myo-inositol-1(or 4)-monophosphatase: GJR95_17740.
- D-Glucose => D-Glucose 6-phosphate. ATP + D-Glucose <=> ADP + D-Glucose 6-phosphate (R00299, EC 2.7.1.2). Catalysed by glucokinase: GJR95_15930, GJR95_22370, GJR95_25580, GJR95_28775, GJR95_37280, GJR95_37305.

Modules complete in this genome
- dTDP-L-Rha biosynthesis, Glc-1P => dTDP-L-Rha (M00793)
